Peptidoglycan biosynthesis in Brevibacterium casei

Class: Cell wall biogenesis. Proteins placed by automatic annotation (unreviewed entries).

Member: D-alanine--D-alanine ligase (EC 6.3.2.4). Genes: ddl (I6H47_14980, A0A7T4DJL4)
  2 D-alanine + ATP = D-alanyl-D-alanine + ADP + phosphate + H(+) [RHEA:11224]
Member: UDP-N-acetylmuramate dehydrogenase (EC 1.3.1.98). Genes: murB (I6H47_08460, A0A7T4DII1)
  UDP-N-acetyl-alpha-D-muramate + NADP(+) = UDP-N-acetyl-3-O-(1-carboxyvinyl)-alpha-D-glucosamine + NADPH + H(+) [RHEA:12248]
Member: UDP-N-acetylmuramoyl-L-alanine--D-glutamate ligase (EC 6.3.2.9). Genes: murD (I6H47_13810, A0A7T4DJE4)
  UDP-N-acetyl-alpha-D-muramoyl-L-alanine + D-glutamate + ATP = UDP-N-acetyl-alpha-D-muramoyl-L-alanyl-D-glutamate + ADP + phosphate + H(+) [RHEA:16429]
Member: UDP-N-acetylglucosamine 1-carboxyvinyltransferase (EC 2.5.1.7). Genes: murA (I6H47_11175, A0A7T4DJ04)
  phosphoenolpyruvate + UDP-N-acetyl-alpha-D-glucosamine = UDP-N-acetyl-3-O-(1-carboxyvinyl)-alpha-D-glucosamine + phosphate [RHEA:18681]
Member: UDP-N-acetylmuramate--L-alanine ligase (EC 6.3.2.8). Genes: murC (I6H47_13795, A0A7T3ZYD2)
  UDP-N-acetyl-alpha-D-muramate + L-alanine + ATP = UDP-N-acetyl-alpha-D-muramoyl-L-alanine + ADP + phosphate + H(+) [RHEA:23372]
Member: UDP-N-acetylmuramoyl-L-alanyl-D-glutamate--2,6-diaminopimelate ligase (EC 6.3.2.13). Genes: murE (I6H47_13825, A0A7T4DHU8)
  UDP-N-acetyl-alpha-D-muramoyl-L-alanyl-D-glutamate + meso-2,6-diaminopimelate + ATP = UDP-N-acetyl-alpha-D-muramoyl-L-alanyl-gamma-D-glutamyl-meso-2,6-diaminopimelate + ADP + phosphate + H(+) [RHEA:23676]
Member: UDP-N-acetylmuramoyl-tripeptide--D-alanyl-D-alanine ligase (EC 6.3.2.10). Genes: murF (I6H47_13820, A0A7T4DIX7)
  D-alanyl-D-alanine + UDP-N-acetyl-alpha-D-muramoyl-L-alanyl-gamma-D-glutamyl-meso-2,6-diaminopimelate + ATP = UDP-N-acetyl-alpha-D-muramoyl-L-alanyl-gamma-D-glutamyl-meso-2,6-diaminopimeloyl-D-alanyl-D-alanine + ADP + phosphate + H(+) [RHEA:28374]
Member: phospho-N-acetylmuramoyl-pentapeptide-transferase (EC 2.7.8.13). Genes: mraY (I6H47_13815, A0A7T4DI20)
  UDP-N-acetyl-alpha-D-muramoyl-L-alanyl-gamma-D-glutamyl-meso-2,6-diaminopimeloyl-D-alanyl-D-alanine + di-trans,octa-cis-undecaprenyl phosphate = di-trans,octa-cis-undecaprenyl diphospho-N-acetyl-alpha-D-muramoyl-L-alanyl-D-glutamyl-meso-2,6-diaminopimeloyl-D-alanyl-D-alanine + UMP [RHEA:28386]
Member: undecaprenyldiphospho-muramoylpentapeptide beta-N-acetylglucosaminyltransferase (EC 2.4.1.227). Genes: murG (I6H47_13800, A0A7T3ZY56)
  di-trans,octa-cis-undecaprenyl diphospho-N-acetyl-alpha-D-muramoyl-L-alanyl-D-glutamyl-meso-2,6-diaminopimeloyl-D-alanyl-D-alanine + UDP-N-acetyl-alpha-D-glucosamine = di-trans,octa-cis-undecaprenyl diphospho-[N-acetyl-alpha-D-glucosaminyl-(1->4)]-N-acetyl-alpha-D-muramoyl-L-alanyl-D-glutamyl-meso-2,6-diaminopimeloyl-D-alanyl-D-alanine + UDP + H(+) [RHEA:31227]
Other members. Genes: I6H47_07130 (A0A7T4A1P9)
